Cell cycle organisation > mitosis and meiosis > meiotic recombination > meiotic double strand break initiation
Petunia axillaris, MapMan bin assignment (PLAZA 5.0)

Identifier: 13.3.5.2
Parent bin: Cell cycle organisation > mitosis and meiosis > meiotic recombination
Child terms with annotated genes: Cell cycle organisation > mitosis and meiosis > meiotic recombination > meiotic double strand break initiation > meiotic topoisomerase-VI complex (3); Cell cycle organisation > mitosis and meiosis > meiotic recombination > meiotic double strand break initiation > accessory protein (PRD1/MEI1) (1); Cell cycle organisation > mitosis and meiosis > meiotic recombination > meiotic double strand break initiation > accessory protein (PRD2/MEI4) (2); Cell cycle organisation > mitosis and meiosis > meiotic recombination > meiotic double strand break initiation > accessory protein (PRD3/PAIR1) (2); Cell cycle organisation > mitosis and meiosis > meiotic recombination > meiotic double strand break initiation > accessory protein (DFO) (1)

Cell cycle organisation > mitosis and meiosis > meiotic recombination > meiotic double strand break initiation > meiotic topoisomerase-VI complex (3):
Peaxi162Scf01026g00268, Peaxi162Scf00171g00242, Peaxi162Scf00075g02124

Cell cycle organisation > mitosis and meiosis > meiotic recombination > meiotic double strand break initiation > accessory protein (PRD1/MEI1) (1):
Peaxi162Scf00017g02338

Cell cycle organisation > mitosis and meiosis > meiotic recombination > meiotic double strand break initiation > accessory protein (PRD2/MEI4) (2):
Peaxi162Scf00401g00326, Peaxi162Scf00401g00327

Cell cycle organisation > mitosis and meiosis > meiotic recombination > meiotic double strand break initiation > accessory protein (PRD3/PAIR1) (2):
Peaxi162Scf00020g00041, Peaxi162Scf00020g00424

Cell cycle organisation > mitosis and meiosis > meiotic recombination > meiotic double strand break initiation > accessory protein (DFO) (1):
Peaxi162Scf00390g00079
